Organism: Sus scrofa

Receptors in cell-cell communication lists:
- ITGAM: listed by ConnectomeDB2025; inferred from the human pair; PMID 21969013
- LRP1: listed by ConnectomeDB2025; inferred from the human pair; PMID 10896774, 8490961
- LRP2 (Low-density lipoprotein receptor-related protein 2): listed by ConnectomeDB2025; inferred from the human pair; PMID 7673355, 8344937
- PLAUR: listed by ConnectomeDB2025; inferred from the human pair; PMID 11501527, 16456079, 3023326
- VLDLR: listed by ConnectomeDB2025; inferred from the human pair; PMID 7592875

Ligand: PLAU
Protein name: Urokinase-type plasminogen activator